Pathway: Nitrotoluene degradation - Serratia rhizosphaerae
KEGG pathway srhz00633
Organism: Serratia rhizosphaerae (Prokaryotes > Bacteria > Enterobacteria > Serratia)
Genes are placed on KEGG's reference pathway by orthology. The organism may not use every step.
Class: Metabolism > Xenobiotics biodegradation and metabolism

## Reactions
* Trinitrotoluene => 4-Hydroxylamino-2,6-dinitrotoluene. Trinitrotoluene + 2 NADPH + 2 H+ <=> 4-Hydroxylamino-2,6-dinitrotoluene + 2 NADP+ + H2O (R08014, EC 1.-.-.-). Catalysed by N-ethylmaleimide reductase: FO014_23160.
* Trinitrotoluene => 4-Hydroxylamino-2,6-dinitrotoluene. Trinitrotoluene + 2 NADH + 2 H+ <=> 4-Hydroxylamino-2,6-dinitrotoluene + 2 NAD+ + H2O (R08017, EC 1.-.-.-). Catalysed by N-ethylmaleimide reductase: FO014_23160.
* Trinitrotoluene => 2-Hydroxylamino-4,6-dinitrotoluene. Trinitrotoluene + 2 NADH + 2 H+ <=> 2-Hydroxylamino-4,6-dinitrotoluene + 2 NAD+ + H2O (R08042, EC 1.-.-.-). Catalysed by N-ethylmaleimide reductase: FO014_23160.
